Riboflavin biosynthesis in Luteimonas salinisoli

Class: Cofactor biosynthesis. Proteins placed by automatic annotation (unreviewed entries).

Sub-pathway: 2-hydroxy-3-oxobutyl phosphate from D-ribulose 5-phosphate
Step 1 of 1: 3,4-dihydroxy-2-butanone-4-phosphate synthase (EC 4.1.99.12). Genes: ribB (H0E84_18615, A0A853JI52)
  D-ribulose 5-phosphate = (2S)-2-hydroxy-3-oxobutyl phosphate + formate + H(+) [RHEA:18457]

Sub-pathway: 5-amino-6-(D-ribitylamino)uracil from GTP
Step 2 of 4: diaminohydroxyphosphoribosylaminopyrimidine deaminase (EC 3.5.4.26); 5-amino-6-(5-phosphoribosylamino)uracil reductase (EC 1.1.1.193). Genes: ribD (H0E84_18630, A0A853JHP8)
  2,5-diamino-6-hydroxy-4-(5-phosphoribosylamino)-pyrimidine + H2O + H(+) = 5-amino-6-(5-phospho-D-ribosylamino)uracil + NH4(+) [RHEA:21868]
  5-amino-6-(5-phospho-D-ribitylamino)uracil + NADP(+) = 5-amino-6-(5-phospho-D-ribosylamino)uracil + NADPH + H(+) [RHEA:17845]

Sub-pathway: riboflavin from 2-hydroxy-3-oxobutyl phosphate and 5-amino-6-(D-ribitylamino)uracil
Step 1 of 2: 6,7-dimethyl-8-ribityllumazine synthase (EC 2.5.1.78). Genes: ribH (H0E84_18610, A0A853JG73)
  (2S)-2-hydroxy-3-oxobutyl phosphate + 5-amino-6-(D-ribitylamino)uracil = 6,7-dimethyl-8-(1-D-ribityl)lumazine + phosphate + 2 H2O + H(+) [RHEA:26152]
